Glyoxylate cycle in Dictyobacter aurantiacus

Class: Carbohydrate metabolism. Proteins placed by automatic annotation (unreviewed entries).

Sub-pathway: (S)-malate from isocitrate
Step 2 of 2: malate synthase (EC 2.3.3.9). Genes: KDAU_29780 (A0A401ZFL8), KDAU_44630 (A0A401ZJY5)
  glyoxylate + acetyl-CoA + H2O = (S)-malate + CoA + H(+) [RHEA:18181]
